Organism: Methylovirgula ligni BW863, genome GCF_004135935.1 (Alphaproteobacteria); 12 of 14 orthologous groups of one pathway present.

- GlnS, Glutamyl-tRNA synthetase (COG0008; EC 6.1.1.17): CWB41_RS00755 (WP_165204423.1, 450 aa), CWB41_RS09150 (WP_181902973.1, 298 aa), CWB41_RS11375 (WP_115836615.1, 472 aa)
- HemB, Delta-aminolevulinic acid dehydratase (porphobilinogen synthase) (COG0113; EC 4.2.1.24): CWB41_RS10240 (WP_115836812.1, 345 aa)
- HemC, Porphobilinogen deaminase (COG0181; EC 2.5.1.61): CWB41_RS03850 (WP_245441065.1, 306 aa)
- HemD, Uroporphyrinogen-III synthase (COG1587; EC 4.2.1.75): CWB41_RS03845 (WP_115837207.1, 236 aa), CWB41_RS08270 (WP_115834734.1, 273 aa)
- HemE, Uroporphyrinogen-III decarboxylase (COG0407; EC 4.1.1.37): CWB41_RS05075 (WP_115835283.1, 349 aa)
- HemF, Coproporphyrinogen III oxidase, oxygen-dependent (COG0408; EC 1.3.3.3): CWB41_RS04460 (WP_115835391.1, 299 aa)
- HemN, Coproporphyrinogen III oxidase, SAM-dependent (COG0635; EC 1.3.98.3): CWB41_RS00365 (WP_115835939.1, 440 aa), CWB41_RS02180 (WP_115835625.1, 387 aa)
- FldA, Protoporphyrinogen IX dehydrogenase (menaquionone) (COG0716; EC 1.3.5.3): CWB41_RS09970 (WP_115836859.1, 160 aa)
- HemY, Protoporphyrinogen IX oxidase (COG1232; EC 1.3.3.4): CWB41_RS03565 (WP_115837253.1, 497 aa)
- HemJ, Protoporphyrinogen oxidase HemJ (COG1981; EC 1.3.99.-): CWB41_RS05070 (WP_115835284.1, 143 aa)
- HemH, Protoheme ferro-lyase (ferrochelatase) (COG0276; EC 4.99.1.1): CWB41_RS01375 (WP_115835764.1, 336 aa)
- CysG2, Siroheme synthase (precorrin-2 oxidase/ferrochelatase domain) (COG1648; EC 1.3.1.76): CWB41_RS08990 (WP_115837026.1, 332 aa)
Not found in this genome: HemA (COG0373), HemL (COG0001)

Pathway or system: Heme biosynthesis.
